One subsystem of Aliivibrio_sp__A37_bc81__testmultiplegenomes_RAST_fbamodel_SEED_model (TheMEMOLab/SalmonMicrobialGenomeAtlas_SMGA), a genome-scale metabolic model of Aliivibrio sp.: 11 reactions and 13 genes.
The model file names no subsystems; reactions are grouped by the subsystem or pathway that their identifiers have in BiGG, VMH, KEGG or MetaCyc, so a group may be only a fragment of its pathway.

reaction | equation | compartment | EC | gene rule | PMID
phosphate oxaloacetate carboxy lyase adding phosphatephosphoenolpyruvate forming | Phosphate + Oxaloacetate + H+ <=> H2O + CO2 + Phosphoenolpyruvate | cytosol_0 | 4.1.1.31 | Aliivibrio_sp._A37_bc81__testmultiplegenomes.RAST.CDS.1790 | -
S Lactoylglutathione hydrolase | H2O + (R)-S-Lactoylglutathione => GSH + H+ + D-Lactate | cytosol_0 | 3.1.2.6 | Aliivibrio_sp._A37_bc81__testmultiplegenomes.RAST.CDS.1448 | -
S Lactoylglutathione methylglyoxal lyase isomerizing | (R)-S-Lactoylglutathione <=> GSH + 2-Oxopropanal | cytosol_0 | 4.4.1.5 | Aliivibrio_sp._A37_bc81__testmultiplegenomes.RAST.CDS.329 | -
Lactate NAD plus oxidoreductase | NAD + D-Lactate <=> NADH + Pyruvate + H+ | cytosol_0 | 1.1.1.28 | Aliivibrio_sp._A37_bc81__testmultiplegenomes.RAST.CDS.461 | -
ATP:pyruvate,water phosphotransferase | H2O + ATP + Pyruvate => Phosphate + AMP + Phosphoenolpyruvate + 3 H+ | cytosol_0 | 2.7.9.2 | Aliivibrio_sp._A37_bc81__testmultiplegenomes.RAST.CDS.648 | -
Acetyl-CoA:formate C-acetyltransferase | CoA + Pyruvate => Acetyl-CoA + Formate | cytosol_0 | 2.3.1.54 | Aliivibrio_sp._A37_bc81__testmultiplegenomes.RAST.CDS.3929 or Aliivibrio_sp._A37_bc81__testmultiplegenomes.RAST.CDS.1072 or Aliivibrio_sp._A37_bc81__testmultiplegenomes.RAST.CDS.3930 | -
acetyl CoA glyoxylate C acetyltransferase thioester hydrolysing carboxymethyl forming | H2O + Acetyl-CoA + Glyoxalate => CoA + H+ + L-Malate | cytosol_0 | 2.3.3.9, 4.1.3.2 | Aliivibrio_sp._A37_bc81__testmultiplegenomes.RAST.CDS.1483 | -
S malate NAD plus oxidoreductase decarboxylating | NAD + L-Malate => NADH + CO2 + Pyruvate | cytosol_0 | 1.1.1.38, 1.1.1.39 | Aliivibrio_sp._A37_bc81__testmultiplegenomes.RAST.CDS.1033 | -
(S)-Malate:NADP+ oxidoreductase(oxaloacetate-decarboxylating) | NADP + L-Malate => NADPH + CO2 + Pyruvate | cytosol_0 | 1.1.1.40 | Aliivibrio_sp._A37_bc81__testmultiplegenomes.RAST.CDS.1753 | -
(S)-lactaldehyde:NAD+ oxidoreductase | H2O + NAD + L-Lactaldehyde <=> NADH + 2 H+ + L-Lactate | cytosol_0 | 1.2.1.-, 1.2.1.21, 1.2.1.22 | Aliivibrio_sp._A37_bc81__testmultiplegenomes.RAST.CDS.58 | -
Acetyl phosphate phosphohydrolase | H2O + Acetylphosphate => Phosphate + Acetate + H+ | cytosol_0 | 3.6.1.7 | Aliivibrio_sp._A37_bc81__testmultiplegenomes.RAST.CDS.969 | -

Subsystem: Pyruvate metabolism